Path2Models BMID000000142644: Xylene degradation
Organism: Cycloclasticus sp. (strain P1)
20 reactions and 16 genes.
The model assigns no subsystems; reactions are grouped by the KEGG pathway of their KEGG reaction, so a group may be only a fragment of its pathway. Arrows are two-way because the pipeline did not curate directions.

1. R02601 (MNXR3976_i), EC 4.2.1.-, 4.2.1.80
   H2O + 2-Hydroxy-2,4-pentadienoate <-> 4-hydroxy-2-oxopentanoate  (intracellular)
   Genes: Q91_0508

2. 4-hydroxy-2-oxopentanoate pyruvate-lyase (acetaldehyde-forming) (MNXR2997_i), EC 4.1.3.39
   pyruvate + acetaldehyde <-> 4-hydroxy-2-oxopentanoate  (intracellular)
   Genes: Q91_0510 or Q91_1491

3. R05248 (MNXR59813_i), EC 1.13.11.-
   H(+) + 2-Hydroxy-3-carboxy-6-oxo-7-methylocta-2,4-dienoate <-> 2,3-dihydroxy-p-cumate + dioxygen  (intracellular)
   Genes: Q91_1899

4. R05290 (MNXR55868_i), EC 1.14.12.-, 1.14.12.10
   H(+) + NADH(2-) + p-toluate + dioxygen <-> cis-1,2-dihydroxy-4-methylcyclohexa-3,5-diene-1-carboxylate + NAD(+)  (intracellular)
   Genes: Q91_0500 or Q91_0501 or Q91_0969

5. R05291 (MNXR59820_i), EC 1.14.12.-
   H(+) + p-toluate + dioxygen + NADPH <-> cis-1,2-dihydroxy-4-methylcyclohexa-3,5-diene-1-carboxylate + NADP(+)  (intracellular)
   Genes: Q91_0500 or Q91_0501 or Q91_0969

6. cis-1,2-Dihydroxy-4-methylcyclohexa-3,5-diene-1-carboxylate:NAD+ oxidoreductase (decarboxylating) (MNXR55217_i), EC 1.3.1.67
   H(+) + NADH(2-) + CO(2) + 4-methylcatechol <-> H(+) + cis-1,2-dihydroxy-4-methylcyclohexa-3,5-diene-1-carboxylate + NAD(+)  (intracellular)
   Genes: Q91_2245

7. cis-1,2-Dihydroxy-4-methylcyclohexa-3,5-diene-1-carboxylate:NADP+ oxidoreductase (decarboxylating) (MNXR56608_i), EC 1.3.1.67
   CO(2) + NADPH + 4-methylcatechol <-> cis-1,2-dihydroxy-4-methylcyclohexa-3,5-diene-1-carboxylate + NADP(+)  (intracellular)
   Genes: Q91_2245

8. acetaldehyde:NAD+ oxidoreductase (CoA-acetylating) (MNXR353_i), EC 1.2.1.10
   H(+) + NADH(2-) + acetyl-CoA(4-) <-> CoA + acetaldehyde + NAD(+)  (intracellular)
   Genes: Q91_0509 or Q91_1490

9. R05428 (MNXR16097_i), EC 1.14.12.-
   H(+) + NADH(2-) + dioxygen + o-toluate <-> 1,6-dihydroxy-2-methylcyclohexa-2,4-diene-1-carboxylate + NAD(+)  (intracellular)
   Genes: Q91_0500 or Q91_0501 or Q91_0969

10. 1,2-Dihydroxy-6-methylcyclohexa-3,5-dienecarboxylate:NAD+ oxidoreductase (decarboxylating) (MNXR1532_i), EC 1.3.1.68
   1,6-dihydroxy-2-methylcyclohexa-2,4-diene-1-carboxylate + NAD(+) <-> NADH(2-) + 3-methylcatechol + CO(2)  (intracellular)
   Genes: Q91_2245

11. 1,6-dihydroxy-5-methylcyclohexa-2,4-dienecarboxylate:NAD+ oxidoreductase (decarboxylating) (MNXR55216_i), EC 1.3.1.-
   H(+) + NAD(+) + 1,2-Dihydroxy-3-methylcyclohexa-3,5-dienecarboxylate <-> H(+) + NADH(2-) + 3-methylcatechol + CO(2)  (intracellular)
   Genes: Q91_2245

12. R05665 (MNXR31928_i), EC 1.14.12.-, 1.14.12.10
   H(+) + NADH(2-) + dioxygen + m-toluate <-> NAD(+) + 1,2-Dihydroxy-3-methylcyclohexa-3,5-dienecarboxylate  (intracellular)
   Genes: Q91_0500 or Q91_0501 or Q91_0969

13. 4-Methylbenzyl alcohol:NAD+ oxidoreductase (MNXR242_i), EC 1.1.1.90
   H(+) + NADH(2-) + p-tolualdehyde <-> 4-methylbenzyl alcohol + NAD(+)  (intracellular)
   Genes: Q91_1897 or Q91_1901

14. R05347 (MNXR169_i), EC 1.1.1.90
   H(+) + NADH(2-) + m-tolualdehyde <-> 3-methylbenzyl alcohol + NAD(+)  (intracellular)
   Genes: Q91_1897 or Q91_1901

15. R05348 (MNXR16033_i), EC 1.1.1.90
   H(+) + NADH(2-) + o-tolualdehyde <-> 2-Methylbenzyl alcohol + NAD(+)  (intracellular)
   Genes: Q91_1897 or Q91_1901

16. R05247 (MNXR15981_i), EC 1.13.11.-, 1.14.12.-
   H(+) + NADH(2-) + dioxygen + p-cumate <-> cis-5,6-dihydroxy-4-isopropylcyclohexa-1,3-dienecarboxylate + NAD(+)  (intracellular)
   Genes: Q91_2219

17. 2-hydroxy-5-methyl-cis,cis-muconic semialdehyde:NAD+ 6-oxidoreductase (MNXR55633_i), EC 1.2.1.32
   H2O + 2-Hydroxy-5-methyl-cis,cis-muconic semialdehyde + NAD(+) <-> H(+) + H(+) + NADH(2-) + 2-Hydroxy-5-methyl-cis,cis-muconate  (intracellular)
   Genes: Q91_0507 or Q91_1784

18. 2-Hydroxy-5-methyl-cis,cis-muconate 2-Oxo-5-methyl-cis-muconate isomerase (MNXR30526_i), EC 5.3.2.-
   2-Hydroxy-5-methyl-cis,cis-muconate <-> 5-methyl-2-oxo-3-hexene-1,6-dioate  (intracellular)
   Genes: Q91_0512

19. R05297 (MNXR55808_i), EC 4.2.1.132, 4.2.1.80
   2-Hydroxy-cis-hex-2,4-dienoate + H2O <-> 4-hydroxy-2-oxohexanoate  (intracellular)
   Genes: Q91_0508

20. R05298 (MNXR2998_i), EC 4.1.3.-, 4.1.3.39
   pyruvate + propanal <-> 4-hydroxy-2-oxohexanoate  (intracellular)
   Genes: Q91_0510 or Q91_1491